L-threonine biosynthesis in Pseudosulfitobacter pseudonitzschiae

Class: Amino-acid biosynthesis. Proteins placed by automatic annotation (unreviewed entries).

Sub-pathway: L-threonine from L-aspartate
Step 1 of 5: aspartate kinase (EC 2.7.2.4). Genes: SUH3_18795 (A0A073J3P8), lysC (SULPSESMR1_02143, A0A221K1T2)
  L-aspartate + ATP = 4-phospho-L-aspartate + ADP [RHEA:23776]
Step 2 of 5: aspartate-semialdehyde dehydrogenase (EC 1.2.1.11). Genes: asd (SUH3_10655, A0A073JHP4), asd2 (SULPSESMR1_03002, A0A221K4I6)
  L-aspartate 4-semialdehyde + phosphate + NADP(+) = 4-phospho-L-aspartate + NADPH + H(+) [RHEA:24284]
Step 5 of 5: threonine synthase (EC 4.2.3.1). Genes: SUH3_18685 (A0A073J2S8), thrC (SULPSESMR1_02161, A0A221K1R4)
  O-phospho-L-homoserine + H2O = L-threonine + phosphate [RHEA:10840]

Not placed at a step:
Other members. Genes: SUH3_03920 (A0A073JKB8), hom (SULPSESMR1_02024, A0A221K1F5)
